Organism: Nicotiana sylvestris
Source: PlantRegMap

Genes with the motif in their promoter (675):
LOC104212287, LOC104243425, LOC104238562, LOC104221141, LOC104249812, LOC104237664, LOC104236311, LOC104232405, LOC104223496, LOC104244236, LOC104247723, LOC104231437, LOC104213688, LOC104227607, LOC104242056, LOC104210003, LOC104250089, LOC104249928, LOC104219646, LOC104227195, LOC104225540, LOC104237818, LOC104221864, LOC104239213, LOC104235659,
LOC104236903, LOC104212558, LOC104226595, LOC104242311, LOC104210024, LOC104249373, LOC104216116, LOC104229113, LOC104228206, LOC104246145, LOC104246667, LOC104243675, LOC104244146, LOC104247633, LOC104243067, LOC104241523, LOC104223492, LOC104218453, LOC104216068, LOC104242509, LOC104228675, LOC104225943, LOC104222897, LOC104236056, LOC104225218,
LOC104218509, LOC104221324, LOC104231829, LOC104217660, LOC104248898, LOC104243433, LOC104221820, LOC104238403, LOC104236041, LOC104233517, LOC104224904, LOC104240132, LOC104217081, LOC104249690, LOC104240967, LOC104248611, LOC104231224, LOC104237390, LOC104236976, LOC104219865, LOC104235073, LOC104243548, LOC104219825, LOC104211371, LOC104218708,
LOC104232863, LOC104227686, LOC104212417, LOC104217730, LOC104247213, LOC104226887, LOC104247116, LOC104229136, LOC104231166, LOC104224852, LOC104221536, LOC104221807, LOC104218744, LOC104233664, LOC104219241, LOC104233617, LOC104235156, LOC104215565, LOC104237125, LOC104227432, LOC104238065, LOC104230529, LOC104241619, LOC104228973, LOC104247098,
LOC104220287, LOC104229650, LOC104248274, LOC104220433, LOC104226883, LOC104232595, LOC104231950, LOC104220846, LOC104219234, LOC104223814, LOC104216027, LOC104216403, LOC104232147, LOC104221382, LOC104245609, LOC104223531, LOC104238673, LOC104215183, LOC104210660, LOC104216132, LOC104230050, LOC104228878, LOC104248904, LOC104229712, LOC104227751,
LOC104248560, LOC104245732, LOC104225645, LOC104247075, LOC104249850, LOC104220555, LOC104244447, LOC104247448, LOC104237018, LOC104243277, LOC104227263, LOC104231177, LOC104218544, LOC104241283, LOC104221099, LOC104230889, LOC104240288, LOC104229248, LOC104210855, LOC104212847, LOC104244766, LOC104249891, LOC104227749, LOC104230690, LOC104239933,
LOC104210658, LOC104212076, LOC104224055, LOC104210787, LOC104240134, LOC104248672, LOC104218132, LOC104217443, LOC104220896, LOC104213231, LOC104232694, LOC104219017, LOC104226354, LOC104219136, LOC104231878, LOC104210084, LOC104216038, LOC104214725, LOC104245773, LOC104246132, LOC104230085, LOC104248529, LOC104238994, LOC104244133, LOC104243340,
LOC104245052, LOC104215850, LOC104223211, LOC104219844, LOC104229829, LOC104235896, LOC104220161, LOC104210281, LOC104231495, LOC104214957, LOC104227425, LOC104246998, LOC104220478, LOC104222907, LOC104228580, LOC104212232, LOC104245102, TRNAQ-CUG, LOC104236159, LOC104229622, LOC104235297, LOC104242860, LOC104214851, LOC104244284, LOC104217612,
LOC104218434, LOC104241534, LOC104234101, LOC104246069, LOC104244966, LOC104220293, LOC104240427, LOC104211569, LOC104218383, LOC104226118, LOC104216985, LOC104238488, LOC104222635, LOC104231170, LOC104232310, LOC104234272, LOC104222563, LOC104227445, LOC104213048, LOC104249300, LOC104238544, LOC104244584, LOC104221673, LOC104215885, LOC104231069,
LOC104236972, LOC104212043, LOC104232971, LOC104236633, LOC104215693, LOC104238041, LOC104239899, LOC104243418, LOC104211054, LOC104238144, LOC104215942, LOC104229649, LOC104229708, LOC104249763, LOC104237040, LOC104215811, LOC104239263, LOC104244111, LOC104243302, LOC104223255, LOC104247024, LOC104228829, LOC104212815, LOC104233650, LOC104236165,
LOC104233990, LOC104242699, LOC104211370, LOC104224710, LOC104230357, LOC104249701, LOC104238653, LOC104223634, LOC104242467, LOC104218338, LOC104245684, LOC104220216, LOC104239152, LOC104210021, LOC104215280, LOC104232481, LOC104230379, LOC104215238, LOC104244404, LOC104232626, LOC104248531, LOC104231574, LOC104222442, LOC104243100, LOC104227992,
LOC104215788, LOC104239379, LOC104235586, LOC104242908, LOC104224274, LOC104217919, LOC104242911, LOC104221286, LOC104217603, LOC104244316, LOC104219039, LOC104238537, LOC104215925, LOC104223465, LOC104237939, LOC104222436, LOC104224500, LOC104238300, LOC104236681, LOC104246294, LOC104242435, LOC104238526, LOC104212912, LOC104227203, TRNAV-AAC,
LOC104231689, LOC104212767, LOC104216231, LOC104228968, LOC104227768, LOC104243278, LOC104225795, LOC104213944, LOC104233178, LOC104247288, LOC104244389, LOC104233083, LOC104218561, LOC104248962, LOC104213153, LOC104246639, LOC104243063, LOC104218553, LOC104211428, LOC104220002, LOC104229468, LOC104234024, LOC104235991, LOC104247719, LOC104247901,
LOC104243218, LOC104236158, LOC104221614, LOC104238284, LOC104243608, LOC104240184, LOC104221463, LOC104248557, LOC104244164, LOC104238366, LOC104212019, LOC104225104, LOC104245960, LOC104213199, LOC104231819, LOC104232365, LOC104245316, LOC104211750, LOC104226092, LOC104212447, LOC104234170, LOC104227903, LOC104241305, LOC104218981, LOC104238744,
LOC104222554, LOC104220172, LOC104222527, LOC104212124, LOC104239163, LOC104222419, LOC104219277, LOC104224898, LOC104213515, LOC104233301, LOC104214586, LOC104235594, LOC104240973, LOC104249882, LOC104233117, LOC104240551, LOC104214676, LOC104233471, LOC104210233, LOC104242353, LOC104241602, LOC104246302, LOC104225662, LOC104220199, LOC104239388,
LOC104235617, LOC104234103, LOC104228530, LOC104238815, LOC104216560, LOC104216344, TRNAD-GUC, LOC104213191, LOC104217685, LOC104223929, LOC104234814, LOC104235142, LOC104229464, LOC104230785, LOC104218669, LOC104220076, LOC104220292, LOC104220295, LOC104218348, LOC104214330, LOC104214082, LOC104247779, LOC104214912, LOC104240582, LOC104239585,
LOC104246984, LOC104249883, LOC104243760, LOC104219911, LOC104218664, LOC104248604, LOC104223418, LOC104214070, LOC104211720, LOC104222512, LOC104236645, LOC104241156, LOC104213160, LOC104227395, LOC104230248, LOC104239707, LOC104234558, LOC104214186, LOC104228239, LOC104233458, LOC104219386, LOC104219820, LOC104240629, LOC104213380, LOC104234374,
LOC104212771, LOC104248580, LOC104225721, LOC104219187, LOC104248671, LOC104212988, LOC104225049, LOC104237794, LOC104221417, LOC104244883, LOC104227316, LOC104218617, LOC104248324, LOC104235260, LOC104211206, LOC104236003, LOC104215308, LOC104237519, LOC104234963, LOC104245177, LOC104233574, LOC104221823, LOC104236858, LOC104217982, LOC104230606,
LOC104217402, LOC104216952, LOC104227351, LOC104244819, LOC104244375, LOC104230742, LOC104232876, LOC104249276, LOC104220703, LOC104237054, LOC104246784, LOC104237900, LOC104228469, LOC104229317, LOC104246304, LOC104239632, LOC104223089, LOC104224270, LOC104236034, LOC104220687, LOC104222352, LOC104224572, LOC104224408, LOC104246753, LOC104243592,
LOC104224377, LOC104249700, LOC104247889, LOC104242075, LOC104226063, LOC104229565, LOC104222078, LOC104234015, LOC104213440, LOC104220447, LOC104217220, LOC104222393, LOC104225693, LOC104219596, LOC104246318, LOC104232125, LOC104221176, LOC104240466, LOC104221582, LOC104240234, LOC104227965, LOC104234436, LOC104210066, LOC104232848, LOC104223959,
LOC104225553, LOC104219185, LOC104234514, LOC104242234, LOC104244441, LOC104234607, LOC104232131, LOC104241174, LOC104223764, LOC104225532, LOC104237142, LOC104210470, LOC104239212, LOC104221081, LOC104211992, LOC104212778, LOC104233629, LOC104222337, LOC104236650, LOC104221740, LOC104234462, LOC104226111, LOC104210649, LOC104242798, LOC104218053,
LOC104225782, LOC104230306, TRNAT-AGU, LOC104222748, LOC104240748, LOC104215191, LOC104234726, LOC104243322, LOC104241520, TRNAI-UAU, LOC104230419, LOC104217163, LOC104237525, LOC104222770, LOC104213214, LOC104220035, LOC104221515, LOC104248891, LOC104224607, LOC104244749, LOC104223857, LOC104218551, LOC104236334, LOC104233565, LOC104245653,
LOC104236739, LOC104225188, LOC104212582, LOC104214868, LOC104244471, LOC104225249, LOC104228859, LOC104224090, LOC104233202, LOC104215961, LOC104244830, LOC104243855, LOC104223872, LOC104235845, LOC104232998, LOC104211587, LOC104245864, LOC104221550, LOC104238549, LOC104221353, LOC104220389, LOC104228244, LOC104249357, LOC104237599, LOC104235861,
LOC104210430, LOC104210712, LOC104227700, LOC104231375, LOC104218410, LOC104245040, LOC104221449, LOC104240854, LOC104239151, LOC104240740, LOC104247531, LOC104238435, LOC104242386, LOC104221801, LOC104214002, LOC104233689, LOC104213416, LOC104240850, LOC104216587, LOC104242849, LOC104233997, LOC104227517, LOC104237338, LOC104230139, LOC104224107,
LOC104226960, LOC104243547, LOC104226991, LOC104234793, LOC104213885, TRNAT-UGU, LOC104215825, LOC104226737, LOC104221201, LOC104247480, LOC104245352, LOC104217599, LOC104242935, LOC104226753, LOC104228588, LOC104222472, LOC104244884, LOC104249050, LOC104211893, LOC104212345, LOC104214342, LOC104234279, LOC104228759, LOC104230340, LOC104211156,
LOC104224867, LOC104223572, LOC104235137, LOC104223559, LOC104227856, LOC104247537, LOC104224709, LOC104221261, LOC104214740, LOC104243508, LOC104245706, LOC104237739, LOC104247095, LOC104226767, LOC104243591, LOC104224491, LOC104246011, LOC104233296, LOC104223855, LOC104242782, LOC104234223, LOC104210075, LOC104234862, LOC104248090, LOC104246568,
LOC104237815, LOC104228006, LOC104215315, LOC104237311, LOC104218217, LOC104229235, LOC104227634, LOC104224452, LOC104230169, LOC104230280, TRNAT-CGU, LOC104222894, LOC104244297, LOC104248980, LOC104210894, LOC104229481, LOC104228215, LOC104222904, LOC104222272, LOC104247956, LOC104234114, LOC104223419, LOC104214371, LOC104245016, LOC104221538

Regulon: LOC104241988 targets
